Organism: Populus alba x Populus glandulosa

Receptors in cell-cell communication lists:
Pag.A01G004045.4.v3.1: listed by PlantPhoneDB; from orthologs

Ligand: Pag.A01G004987.1.v3.1